Molybdopterin biosynthesis in Melanocharis versteri

Class: Cofactor biosynthesis. Proteins placed by automatic annotation (unreviewed entries).

Member: molybdopterin molybdotransferase (EC 2.10.1.1); molybdopterin adenylyltransferase (EC 2.7.7.75). Genes: Gphn (MELVER_R01931, A0A7K7Z7D7)
  adenylyl-molybdopterin + molybdate = Mo-molybdopterin + AMP + H(+) [RHEA:35047]
  molybdopterin + ATP + H(+) = adenylyl-molybdopterin + diphosphate [RHEA:31331]
Other members. Genes: Mocs2_1 (MELVER_R15258, A0A7K7Z899), Mocs1_0 (MELVER_R11661, A0A7K8A1X2)
